Organism: Caballeronia novacaledonica. Proteins placed by automatic annotation (unreviewed entries).

Member: phosphoenolpyruvate carboxykinase (GTP) (EC 4.1.1.32). Genes: pckG (NOV72_04790, A0A2U3IBK2)
  oxaloacetate + GTP = phosphoenolpyruvate + GDP + CO2 [RHEA:10388]
Member: pyruvate, water dikinase (EC 2.7.9.2). Genes: NOV72_03814 (A0A2U3I8T8)
  pyruvate + ATP + H2O = phosphoenolpyruvate + AMP + phosphate + 2 H(+) [RHEA:11364]
Member: glucose-6-phosphate isomerase (EC 5.3.1.9). Genes: pgi (NOV72_03600, A0A2U3I877)
  alpha-D-glucose 6-phosphate = beta-D-fructose 6-phosphate [RHEA:11816]
Member: triose-phosphate isomerase (EC 5.3.1.1). Genes: tpiA (NOV72_05984, A0A2U3IEZ2)
  D-glyceraldehyde 3-phosphate = dihydroxyacetone phosphate [RHEA:18585]

Pathway: gluconeogenesis (carbohydrate biosynthesis) in Caballeronia novacaledonica.
